Pathway: Base excision repair - Streptomyces pristinaespiralis
KEGG pathway spri03410
Organism: Streptomyces pristinaespiralis (Prokaryotes > Bacteria > Actinomycetota > Streptomyces)
Genes are placed on KEGG's reference pathway by orthology. The organism may not use every step.
Class: Genetic Information Processing > Replication and repair

Genes
  SPRI_3535: endonuclease III [K10773; EC 3.2.2.-, 4.2.99.18]
  SPRI_6224: uracil-DNA glycosylase [K03648; EC 3.2.2.27]
  SPRI_6382: uracil-DNA glycosylase [K03648; EC 3.2.2.27]
  SPRI_3386: adenine glycosylase [K03575; EC 3.2.2.31]
  SPRI_5733: 3-methyladenine DNA glycosylase [K03652; EC 3.2.2.21]
  SPRI_0776: DNA lyase [K10563; EC 3.2.2.23, 4.2.99.18]
  SPRI_2282: formamidopyrimidine-DNA glycosylase [K10563; EC 3.2.2.23, 4.2.99.18]
  SPRI_6599: formamidopyrimidine-DNA glycosylase [K10563; EC 3.2.2.23, 4.2.99.18]
  SPRI_2144: DNA glycosylase [K05522; EC 3.2.2.-, 4.2.99.18]
  SPRI_4886: DNA glycosylase [K05522; EC 3.2.2.-, 4.2.99.18]
  SPRI_0859: AraC family transcriptional regulator [K13529; EC 3.2.2.21]
  SPRI_1348: DNA-3-methyladenine glycosylase [K13529; EC 3.2.2.21]
  SPRI_2734: DNA-3-methyladenine glycosylase I [K01246; EC 3.2.2.20]
  SPRI_6277: DNA glycosylase [K03649; EC 3.2.2.28]
  SPRI_6659: uracil-DNA glycosylase [K21929; EC 3.2.2.27]
  SPRI_6982: DNA polymerase [K21929; EC 3.2.2.27]
  SPRI_1382: exodeoxyribonuclease III [K01142; EC 3.1.11.2]
  SPRI_4371: exodeoxyribonuclease [K01142; EC 3.1.11.2]
  SPRI_5389: endonuclease IV [K01151; EC 3.1.21.2]
  SPRI_5532: DNA polymerase I [K02335; EC 2.7.7.7]
  SPRI_2379: NAD-dependent DNA ligase LigA [K01972; EC 6.5.1.2]
  SPRI_6971: NAD-dependent DNA ligase LigA [K01972; EC 6.5.1.2]
